A KEGG organism pathway
Organism: Exiguobacterium acetylicum (Prokaryotes > Bacteria > Bacilli > Exiguobacterium)
Derived from the reference map by orthology, which does not show that the pathway is active here.

[Genes]
* nth (KKI46_10010): endonuclease III [K10773; EC 3.2.2.-, 4.2.99.18]
* ung (KKI46_15640): uracil-DNA glycosylase [K03648; EC 3.2.2.27]
* mutY (KKI46_03605): A/G-specific adenine glycosylase [K03575; EC 3.2.2.31]
* KKI46_11585: DNA-3-methyladenine glycosylase [K03652; EC 3.2.2.21]
* mutM (KKI46_12150): DNA-formamidopyrimidine glycosylase [K10563; EC 3.2.2.23, 4.2.99.18]
* KKI46_05600: DNA-3-methyladenine glycosylase 2 family protein [K01247; EC 3.2.2.21]
* KKI46_04600: deoxyribonuclease IV [K01151; EC 3.1.21.2]
* polA (KKI46_12155): DNA polymerase I [K02335; EC 2.7.7.7]
* recJ (KKI46_11615): single-stranded-DNA-specific exonuclease RecJ [K07462; EC 3.1.-.-]
* ligA (KKI46_02655): NAD-dependent DNA ligase LigA [K01972; EC 6.5.1.2]

The pathway described above: Base excision repair - Exiguobacterium acetylicum
KEGG pathway eace03410
Class: Genetic Information Processing > Replication and repair
